Organism: Chenopodium quinoa
Source: MapMan bin assignment (PLAZA 5.0)

Component psRPS1 (2):
- AUR62030017
- LOC110717537 (30S ribosomal protein S1, chloroplastic)

Component psRPS10 (4):
- AUR62040646
- LOC110706965 (30S ribosomal protein S10 alpha, chloroplastic)
- LOC110735477 (30S ribosomal protein S10 alpha, chloroplastic-like)
- LOC110735482 (30S ribosomal protein S10 alpha, chloroplastic-like)

Component psRPS13 or mtRPS13 (3):
- LOC110714360 (30S ribosomal protein S13, chloroplastic)
- AUR62023618
- AUR62034601

Component psRPS17 (2):
- LOC110698782 (30S ribosomal protein S17, chloroplastic-like)
- LOC110703376 (30S ribosomal protein S17, chloroplastic-like)

Component psRPS2 (4):
AUR62021207, AUR62030121, AUR62030169, AUR62041876

Component psRPS20 (2):
AUR62036161, LOC110737694

Component psRPS21 or mtRPS21 (4):
AUR62017813, LOC110681909, LOC110687896, LOC110726814

Component psPSRP2 (2):
AUR62018563 AUR62020856

Component psPSRP3 (2):
- LOC110724819 (30S ribosomal protein 3, chloroplastic-like)
- LOC110728192 (30S ribosomal protein 3, chloroplastic)

Component psRPS5 (2):
- LOC110706926 (30S ribosomal protein S5, chloroplastic-like)
- LOC110693634 (30S ribosomal protein S5, chloroplastic)

Component psRPS6 (2):
- LOC110722726 (30S ribosomal protein S6 alpha, chloroplastic-like)
- LOC110732257 (30S ribosomal protein S6 alpha, chloroplastic-like)

Component psRPS7 (1):
AUR62025890

Component psRPS9 (2):
LOC110686397, LOC110690124

MapMan bin: Protein biosynthesis > organelle machinery > plastidial ribosome > small ribosomal subunit proteome
Identifier: 17.7.2.2
Parent bin: Protein biosynthesis > organelle machinery > plastidial ribosome
Child terms with annotated genes: Protein biosynthesis > organelle machinery > plastidial ribosome > small ribosomal subunit proteome > component psRPS1 (2); Protein biosynthesis > organelle machinery > plastidial ribosome > small ribosomal subunit proteome > component psRPS10 (4); Protein biosynthesis > organelle machinery > plastidial ribosome > small ribosomal subunit proteome > component psRPS13 or mtRPS13 (3); Protein biosynthesis > organelle machinery > plastidial ribosome > small ribosomal subunit proteome > component psRPS17 (2); Protein biosynthesis > organelle machinery > plastidial ribosome > small ribosomal subunit proteome > component psRPS2 (4); Protein biosynthesis > organelle machinery > plastidial ribosome > small ribosomal subunit proteome > component psRPS20 (2); Protein biosynthesis > organelle machinery > plastidial ribosome > small ribosomal subunit proteome > component psRPS21 or mtRPS21 (4); Protein biosynthesis > organelle machinery > plastidial ribosome > small ribosomal subunit proteome > component psPSRP2 (2); Protein biosynthesis > organelle machinery > plastidial ribosome > small ribosomal subunit proteome > component psPSRP3 (2); Protein biosynthesis > organelle machinery > plastidial ribosome > small ribosomal subunit proteome > component psRPS5 (2); Protein biosynthesis > organelle machinery > plastidial ribosome > small ribosomal subunit proteome > component psRPS6 (2); Protein biosynthesis > organelle machinery > plastidial ribosome > small ribosomal subunit proteome > component psRPS7 (1); Protein biosynthesis > organelle machinery > plastidial ribosome > small ribosomal subunit proteome > component psRPS9 (2)
